1802.11 (emmamglass/ProbioticsAndWomensHealth): Galactose metabolism
Organism: Mycobacterium farcinogenes
6 reactions and 19 genes.
The model file names no subsystems; reactions are grouped by the subsystem or pathway that their identifiers have in BiGG, VMH, KEGG or MetaCyc, so a group may be only a fragment of its pathway.
Gene identifiers with a prefix, such as palg:HFP57_15710, appear to be sequence matches in KEGG and can belong to other species.

- UDP-glucose <-> UDP-galactose in the cytosol. 4-epimerase (EC 5.1.3.2), encoded by palg:HFP57_15710 or pot:E2E27_15480 or kfl:Kfla_2495 or scd:Spica_0751 or magx:XM1_0991 or msao:MYCSP_22155 or bgd:bgla_2g26160 or myv:G155_27060 or bsol:FSW04_18620 or plab:C6361_32105 or sth:STH1370 or myv:G155_25685 or erf:FIU90_05980.
- UDP-galactose <-> UDP-D-galacto-1,4-furanose in the cytosol. UDP-D-galactopyranose furanomutase (EC 5.4.99.9), encoded by myv:G155_28670.
- Galactose + ATP <-> D-Galactose 1-phosphate + ADP + H+ in the cytosol. ATP:D-galactose 1-phosphotransferase (EC 2.7.1.6), encoded by mft:XA26_50540.
- Sucrose + H2O <-> D-Fructose + ALPHA-D-GLUCOSE in the cytosol. Sucrose Alpha-Glucohydrolase (EC 3.2.1.10, 3.2.1.20, 3.2.1.26), encoded by mft:XA26_40490 or dco:SAMEA4475696_1400.
- beta-Lactose + H2O <-> beta D-Galactose + ALPHA-D-GLUCOSE in the cytosol. Lactose galactohydrolase (EC 3.2.1.108), encoded by myn:MyAD_22655.
- D-Tagatose 6-phosphate + ATP <-> D-Tagatose 1,6-biphosphate + ADP + H+ in the cytosol. ATP:D-tagatose-6-phosphate 1-phosphotransferase (EC 2.7.1.11, 2.7.1.144, 2.7.1.56), encoded by myv:G155_11355.

Genes: palg:HFP57_15710, pot:E2E27_15480, kfl:Kfla_2495, scd:Spica_0751, magx:XM1_0991, msao:MYCSP_22155, bgd:bgla_2g26160, myv:G155_27060, bsol:FSW04_18620, plab:C6361_32105, sth:STH1370, myv:G155_25685, erf:FIU90_05980, mft:XA26_50540, mft:XA26_40490, dco:SAMEA4475696_1400, myv:G155_28670, myv:G155_11355, myn:MyAD_22655